# Hedgehog signaling pathway - fly - Aphidius gifuensis
KEGG pathway agif04341
Organism: Aphidius gifuensis (Eukaryotes > Animals > Insects > Hymenoptera)
Derived from the reference map by orthology, which does not show that the pathway is active here.
Class: Environmental Information Processing > Signal transduction

Hedgehog (Hh) signaling plays essential roles in embryonic development and adult tissue homeostasis. It is first elucidated by genetic studies in Drosophila and the core of the Hh signaling pathway is conserved in evolution. The Hh signaling components include an important complex composed of Cos2, Fu, SuFu and Ci. In the absence of Hh, Ptc inhibits Smo and the complex promotes the formation of the Ci's repressor form CiR. In the presentation of Hh, binding Hh to Ptc relieves Smo repression, which results in Ci's activation and then the increased transcription of Hh target genes in the nucleus.

Interactions and regulation (reference wiring, genes placed by orthology):
  ptc inhibits smo.
  122854673 [BOI] binds ptc.
  Su(fu) binds ci.
  cos binds ci, fu, Pka-C1/122858508 [PKA], gish group (gish, 122847434 [CSNK1A], 122847436 [CSNK1A], 122847439 [CSNK1A], 122847907 [CSNK1A], 122850277 [CSNK1E]) and 122852093 [GSK3B].
  122852093 [GSK3B] activates ci by phosphorylation.
  gish group activates ci by phosphorylation.
  Pka-C1/122858508 [PKA] activates ci by phosphorylation.
  Smurf activates ptc.
  fu inhibits Su(fu).
  fu activates cos and ci by phosphorylation.
  Su(fu) inhibits ci.
  cos binds smo.
  gish group activates smo by phosphorylation.
  Pka-C1/122858508 [PKA] activates smo by phosphorylation.
  Gprk2 activates smo by phosphorylation.
  The complex of slmb + Cul1 + SkpA/122848654 [SKP1]/122856200 [SKP1] + Roc1a ubiquitinates ci.
  ci represses expression of rdx group (rdx, 122847502 [SPOP], 122849584 [SPOP], 122850551 [SPOP], 122850552 [SPOP], 122850553 [SPOP], 122850689 [SPOP], 122851027 [SPOP], 122852765 [SPOP], 122853678 [SPOP], 122853776 [SPOP], 122853783 [SPOP], 122853784 [SPOP], 122853786 [SPOP], 122853910 [SPOP], 122853913 [SPOP], 122853916 [SPOP], 122853917 [SPOP], 122853919 [SPOP], 122853921 [SPOP], 122853927 [SPOP], 122853928 [SPOP], 122853930 [SPOP], 122853952 [SPOP], 122853954 [SPOP], 122853956 [SPOP], 122853959 [SPOP], 122853960 [SPOP], 122853961 [SPOP], 122853963 [SPOP], 122853967 [SPOP], 122854101 [SPOP], 122854381 [SPOP], 122854928 [SPOP], 122855240 [SPOP], 122855250 [SPOP], 122855866 [SPOP], 122857136 [SPOP], 122857144 [SPOP], 122857205 [SPOP], 122858942 [SPOP], 122859801 [SPOP], 122859802 [SPOP], 122859803 [SPOP], 122859804 [SPOP], 122859805 [SPOP], 122860745 [SPOP], 122860763 [SPOP], 122860970 [SPOP], 122860978 [SPOP], 122860987 [SPOP]), ptc, 122857105 [BMP4] and 122860824 [EN]/122860825 [EN].
  The complex of Cul3 + rdx group ubiquitinates ci.
  ci induces expression of rdx group, ptc, 122857105 [BMP4] and 122860824 [EN]/122860825 [EN].

Genes:
  ptc (122855897): protein patched [K06225]
  smo (122854902): protein smoothened [K06226]
  cos (122859266): kinesin-like protein costa [K06227]
  fu (122852543): serine/threonine-protein kinase fused [K06228; EC 2.7.11.1]
  Pka-C1 (122852859): cAMP-dependent protein kinase catalytic subunit 1 [K04345; EC 2.7.11.11]
  122858508: cAMP-dependent protein kinase catalytic subunit 1-like [K04345; EC 2.7.11.11]
  122847434: casein kinase I-like isoform X1 [K08957; EC 2.7.11.1]
  122847436: casein kinase I-like [K08957; EC 2.7.11.1]
  122847439: casein kinase I-like isoform X1 [K08957; EC 2.7.11.1]
  122847907: casein kinase I-like [K08957; EC 2.7.11.1]
  gish (122857865): casein kinase I isoform X1 [K08958; EC 2.7.11.1]
  122850277: casein kinase I isoform X1 [K08960; EC 2.7.11.1]
  122852093: glycogen synthase kinase-3 beta isoform X1 [K03083; EC 2.7.11.26]
  ci (122855790): transcriptional activator cubitus interruptus isoform X1 [K16799]
  Su(fu) (122858920): suppressor of fused homolog [K06229]
  slmb (122860937): beta-TrCP [K03362]
  Cul1 (122847389): cullin-1 [K03347]
  122848654: S-phase kinase-associated protein 1 [K03094]
  122856200: S-phase kinase-associated protein 1-like [K03094]
  SkpA (122860036): S-phase kinase-associated protein 1 [K03094]
  Roc1a (122852012): RING-box protein 1A [K03868; EC 2.3.2.32]
  122847502: speckle-type POZ protein-like [K10523]
  122849584: speckle-type POZ protein-like [K10523]
  rdx (122849796): speckle-type POZ protein [K10523]
  122850551: speckle-type POZ protein B-like [K10523]
  122850552: speckle-type POZ protein-like A [K10523]
  122850553: TD and POZ domain-containing protein 3-like [K10523]
  122850689: protein roadkill-like [K10523]
  122851027: speckle-type POZ protein B-like [K10523]
  122852765: speckle-type POZ protein B-like [K10523]
  122853678: speckle-type POZ protein-like [K10523]
  122853776: speckle-type POZ protein-like [K10523]
  122853783: speckle-type POZ protein B-like [K10523]
  122853784: speckle-type POZ protein-like B [K10523]
  122853786: speckle-type POZ protein-like B [K10523]
  122853910: protein roadkill-like [K10523]
  122853913: protein roadkill-like [K10523]
  122853916: speckle-type POZ protein-like A [K10523]
  122853917: speckle-type POZ protein-like [K10523]
  122853919: speckle-type POZ protein-like [K10523]
  122853921: speckle-type POZ protein-like B [K10523]
  122853927: uncharacterized protein LOC122853927 [K10523]
  122853928: speckle-type POZ protein-like [K10523]
  122853930: speckle-type POZ protein-like [K10523]
  122853952: speckle-type POZ protein-like B [K10523]
  122853954: speckle-type POZ protein-like [K10523]
  122853956: speckle-type POZ protein-like [K10523]
  122853959: speckle-type POZ protein-like B [K10523]
  122853960: speckle-type POZ protein-like [K10523]
  122853961: speckle-type POZ protein-like [K10523]
  122853963: speckle-type POZ protein-like [K10523]
  122853967: speckle-type POZ protein-like [K10523]
  122854101: speckle-type POZ protein B-like [K10523]
  122854381: protein roadkill-like [K10523]
  122854928: speckle-type POZ protein-like [K10523]
  122855240: speckle-type POZ protein-like [K10523]
  122855250: speckle-type POZ protein-like [K10523]
  122855866: protein roadkill-like [K10523]
  122857136: speckle-type POZ protein-like [K10523]
  122857144: speckle-type POZ protein-like [K10523]
  122857205: speckle-type POZ protein-like [K10523]
  122858942: speckle-type POZ protein-like [K10523]
  122859801: speckle-type POZ protein-like B [K10523]
  122859802: speckle-type POZ protein-like B [K10523]
  122859803: speckle-type POZ protein-like B [K10523]
  122859804: speckle-type POZ protein-like A [K10523]
  122859805: protein roadkill-like [K10523]
  122860745: speckle-type POZ protein B-like [K10523]
  122860763: speckle-type POZ protein-like [K10523]
  122860970: speckle-type POZ protein-like [K10523]
  122860978: speckle-type POZ protein-like [K10523]
  122860987: speckle-type POZ protein-like [K10523]
  122857105: protein decapentaplegic-like [K04662]
  122860824: segmentation polarity homeobox protein engrailed-like [K09319]
  122860825: homeobox protein engrailed-like SMOX-2 isoform X1 [K09319]
  rasp (122860429): protein-cysteine N-palmitoyltransferase HHAT [K24678; EC 2.3.1.-]
  122857988: protein dispatched homolog 1 [K24680]
  122854673: interference hedgehog-like isoform X1 [K20245]
  Smurf (122851303): E3 ubiquitin-protein ligase SMURF2 isoform X1 [K04678; EC 2.3.2.26]
  Gprk2 (122860994): G protein-coupled receptor kinase 5 [K08291; EC 2.7.11.16]
  Cul3 (122855784): cullin-3 isoform X1 [K03869]
